Pyridoxine 5'-phosphate biosynthesis in Candidatus Scalindua japonica

Class: Cofactor biosynthesis. Proteins placed by automatic annotation (unreviewed entries).

Sub-pathway: pyridoxine 5'-phosphate from D-erythrose 4-phosphate
Step 5 of 5: pyridoxine 5'-phosphate synthase (EC 2.6.99.2). Genes: pdxJ (SCALIN_C04_0074, A0A286TUN4)
  3-amino-2-oxopropyl phosphate + 1-deoxy-D-xylulose 5-phosphate = pyridoxine 5'-phosphate + phosphate + 2 H2O + H(+) [RHEA:15265]
